Secondary metabolism

Organism: Vigna unguiculata
Source: Plant Reactome R-VUN-2744344; GO: secondary metabolite biosynthetic process (GO:0044550)

Inferred computationally, by protein orthology, from the curated rice pathway; names of forms and residue numbers follow that pathway's proteins.

Parent pathway: Metabolism and regulation
Sub-pathways:
- 13-LOX and 13-HPL pathway
- Anthocyanin biosynthesis (delphinidin 3-O-glucoside)
- Anthocyanin biosynthesis (pelargonidin 3-O-glucoside, cyanidin 3-O-glucoside)
- Carotenoid biosynthesis
- Coumarin biosynthesis (via 2-coumarate)
- Divinyl ether biosynthesis II (13-LOX)
- Ent-kaurene biosynthesis
- Flavonoid biosynthesis
- Galactosylcyclitol biosynthesis
- Geranylgeranyldiphosphate biosynthesis II (plastidic)
- Hydroxycinnamic acid serotonin amides biosynthesis
- Kievitone biosynthesis
- Lactucaxanthin biosynthesis
- Leucodelphinidin biosynthesis
- Leucopelargonidin and leucocyanidin biosynthesis
- Linear furanocoumarin biosynthesis
- Lycopene catabolism
- Maackiain biosynthesis
- Medicarpin biosynthesis
- Mevalonate pathway
- Momilactone biosynthesis
- Monoterpene biosynthesis
- Myo-inositol biosynthesis
- Oleoresin monoterpene volatiles biosynthesis
- Oleoresin sesquiterpene volatiles biosynthesis
- Oryzalexin A-F biosynthesis
- Oryzalexin S biosynthesis
- Oryzalide A biosynthesis
- Phaseic acid biosynthesis
- Phenylpropanoid biosynthesis, initial reactions
- Phenylpropanoid biosynthesis
- Phytic acid biosynthesis
- Phytocassane biosynthesis
- Phytyl-PP biosynthesis
- Pinobanksin biosynthesis
- Polyisoprenoid biosynthesis
- Resveratrol biosynthesis
- Salicylate biosynthesis
- Secologanin and strictosidine biosynthesis
- Sterol biosynthesis
- Suberin biosynthesis
- Tricin biosynthesis
- UDP-N-acetylgalactosamine biosynthesis
- Wighteone and luteone biosynthesis

Genes (sub-pathways included) (133): Vigun01g025600.v1.2, Vigun01g055200.v1.2, Vigun01g080800.v1.2, Vigun01g102500.v1.2, Vigun01g107800.v1.2, Vigun01g109000.v1.2, Vigun01g134300.v1.2, Vigun01g134500.v1.2, Vigun01g147700.v1.2, Vigun01g160300.v1.2, Vigun01g160400.v1.2, Vigun01g173600.v1.2, Vigun01g174100.v1.2, Vigun01g217150.v1.2, Vigun01g235400.v1.2, Vigun02g092500.v1.2, Vigun02g108000.v1.2, Vigun02g111400.v1.2, Vigun02g125300.v1.2, Vigun02g128900.v1.2, Vigun02g129000.v1.2, Vigun02g129100.v1.2, Vigun02g129200.v1.2, Vigun02g129300.v1.2, Vigun02g129400.v1.2, Vigun02g129500.v1.2, Vigun02g143900.v1.2, Vigun02g158800.v1.2, Vigun02g171400.v1.2, Vigun02g172400.v1.2, Vigun02g189900.v1.2, Vigun02g200200.v1.2, Vigun03g069400.v1.2, Vigun03g073900.v1.2, Vigun03g108300.v1.2, Vigun03g128900.v1.2, Vigun03g172300.v1.2, Vigun03g175300.v1.2, Vigun03g175400.v1.2, Vigun03g175800.v1.2, Vigun03g175900.v1.2, Vigun03g217800.v1.2, Vigun03g221000.v1.2, Vigun03g224200.v1.2, Vigun03g247900.v1.2, Vigun03g250700.v1.2, Vigun03g250800.v1.2, Vigun03g251900.v1.2, Vigun03g258800.v1.2, Vigun03g261500.v1.2, Vigun03g277500.v1.2, Vigun03g301300.v1.2, Vigun03g310700.v1.2, Vigun03g323900.v1.2, Vigun03g336500.v1.2, Vigun03g381600.v1.2, Vigun03g381700.v1.2, Vigun03g381800.v1.2, Vigun03g437900.v1.2, Vigun03g441000.v1.2, Vigun04g019200.v1.2, Vigun04g029900.v1.2, Vigun04g068100.v1.2, Vigun04g163000.v1.2, Vigun04g173250.v1.2, Vigun04g173400.v1.2, Vigun04g173600.v1.2, Vigun04g187500.v1.2, Vigun05g055500.v1.2, Vigun05g084000.v1.2, Vigun05g174200.v1.2, Vigun05g210600.v1.2, Vigun05g211300.v1.2, Vigun05g267600.v1.2, Vigun05g269100.v1.2, Vigun05g299100.v1.2, Vigun05g300700.v1.2, Vigun05g302200.v1.2, Vigun06g012100.v1.2, Vigun06g088500.v1.2, Vigun06g103300.v1.2, Vigun06g142200.v1.2, Vigun06g148500.v1.2, Vigun06g154200.v1.2, Vigun06g180600.v1.2, Vigun06g201200.v1.2, Vigun07g022300.v1.2, Vigun07g063300.v1.2, Vigun07g066500.v1.2, Vigun07g075800.v1.2, Vigun07g153800.v1.2, Vigun07g200700.v1.2, Vigun07g200800.v1.2, Vigun07g249500.v1.2, Vigun07g257500.v1.2, Vigun07g275700.v1.2, Vigun08g002400.v1.2, Vigun08g054000.v1.2, Vigun08g093900.v1.2, Vigun08g135200.v1.2, Vigun08g139900.v1.2, Vigun08g177000.v1.2, Vigun08g220000.v1.2, Vigun08g221200.v1.2, Vigun09g000600.v1.2, Vigun09g039100.v1.2, Vigun09g052700.v1.2, Vigun09g069800.v1.2, Vigun09g171200.v1.2, Vigun09g246900.v1.2, Vigun09g257000.v1.2, Vigun09g265800.v1.2, Vigun10g059800.v1.2, Vigun10g163400.v1.2, Vigun10g195300.v1.2, Vigun10g197100.v1.2, Vigun10g198200.v1.2, Vigun11g005500.v1.2, Vigun11g120200.v1.2, Vigun11g123500.v1.2, Vigun11g123600.v1.2, Vigun11g123700.v1.2, Vigun11g123800.v1.2, Vigun11g123900.v1.2, Vigun11g124000.v1.2, Vigun11g124100.v1.2, Vigun11g124300.v1.2, Vigun11g124400.v1.2, Vigun11g151300.v1.2, Vigun11g163500.v1.2, Vigun11g176100.v1.2, Vigun11g176200.v1.2, Vigun11g180400.v1.2